Regulon: Aradu.1ES3P targets
Species: Arachis duranensis
Database: PlantRegMap
Method: promoter scan with the factor's binding motif, no further support

Genes with the motif in their promoter (276):
Aradu.JK93I Aradu.41EZW Aradu.KWW2U Aradu.T3VDH Aradu.I6VUB Aradu.Z639Y Aradu.J8RW0 Aradu.VZQ8X Aradu.4WR1B Aradu.PRI0H Aradu.NYN0P Aradu.E8PFY Aradu.B18E9 Aradu.YZ24M Aradu.RW8KM Aradu.5C55J Aradu.DID31 Aradu.F8HCE Aradu.N28VI Aradu.YMR36 Aradu.R6LWH Aradu.N89M1 Aradu.0IY72 Aradu.PD509 Aradu.CT66K
Aradu.HT20E Aradu.09G3F Aradu.GKG4B Aradu.QU946 Aradu.NB0W9 Aradu.5FG59 Aradu.T0WPL Aradu.K1WXQ Aradu.82JKP Aradu.SIE2I Aradu.X9447 Aradu.T4MNE Aradu.Z7NGU Aradu.S1XXM Aradu.6L233 Aradu.A5HXI Aradu.PYT5N Aradu.JP0ZJ Aradu.T9YJJ Aradu.YL0MP Aradu.6V7BA Aradu.94VE8 Aradu.U62KP Aradu.Q9S6H Aradu.09LHV
Aradu.55QDY Aradu.WL45U Aradu.88JWB Aradu.J0XAV Aradu.V6ZMF Aradu.L46ZT Aradu.VSR7R Aradu.89624 Aradu.AYC9R Aradu.UG8LB Aradu.EN7Z6 Aradu.CFQ9F Aradu.8TC6W Aradu.YFR7W Aradu.EX4JT Aradu.0P8B7 Aradu.VIW1E Aradu.CKL4Y Aradu.XS047 Aradu.Z5PZW Aradu.WDB2L Aradu.2ZT5R Aradu.5Q23Z Aradu.27SYD Aradu.RY508
Aradu.XKA4D Aradu.WUI6W Aradu.LHY8R Aradu.I9ZH8 Aradu.2KR68 Aradu.7975H Aradu.XQH63 Aradu.HGM1X Aradu.SQH0A Aradu.KGT5H Aradu.LN7SD Aradu.JIB55 Aradu.F6D0T Aradu.1IX3W Aradu.S5PR2 Aradu.9B334 Aradu.JVL5C Aradu.41CRM Aradu.XXK8G Aradu.19K4C Aradu.WPG15 Aradu.RA6Y4 Aradu.QE5XI Aradu.2AL0N Aradu.BK0D0
Aradu.Y1RGG Aradu.NZU3I Aradu.YP0LD Aradu.MR70H Aradu.U7HHN Aradu.P86W5 Aradu.GS91K Aradu.HBW34 Aradu.CKM7B Aradu.X2Y57 Aradu.M2EU8 Aradu.E1Q5N Aradu.296TA Aradu.2LS1H Aradu.Z6V90 Aradu.WU7D1 Aradu.HXP75 Aradu.MB0KK Aradu.NU4M5 Aradu.W8BVW Aradu.UYV4P Aradu.Q0VG9 Aradu.IN9RK Aradu.68R5T Aradu.R66UF
Aradu.EUM98 Aradu.WK0H8 Aradu.HU94F Aradu.QM0R4 Aradu.9AR70 Aradu.1UV8G Aradu.D8MJE Aradu.P052Q Aradu.YQZ31 Aradu.W2RHM Aradu.MF6JY Aradu.JCJ4X Aradu.I29MY Aradu.RY0TT Aradu.DS8WF Aradu.JBI7R Aradu.R27H7 Aradu.88YLP Aradu.DWS1F Aradu.RA8II Aradu.E33FJ Aradu.M1JE3 Aradu.I44PB Aradu.LRS1M Aradu.AD6QD
Aradu.9W64L Aradu.87GA3 Aradu.1G2SJ Aradu.288JJ Aradu.980YE Aradu.802R8 Aradu.I4TMG Aradu.7Q04A Aradu.MP2DM Aradu.XIQ3W Aradu.WSB1N Aradu.N2PLN Aradu.ZJ7LY Aradu.ZNB3R Aradu.W3XVN Aradu.LHU5F Aradu.E75LG Aradu.3077T Aradu.U1MJX Aradu.W3DPY Aradu.R8R5N Aradu.AQT4I Aradu.L4JLT Aradu.G1YNF Aradu.Z2X98
Aradu.9H1K7 Aradu.4EV79 Aradu.209EV Aradu.T9EI4 Aradu.RE7P8 Aradu.MHM2N Aradu.XVQ3D Aradu.C2RTB Aradu.ME9YG Aradu.XT4MR Aradu.E1338 Aradu.97UJ3 Aradu.W1CU1 Aradu.1XA8Z Aradu.Q5JWU Aradu.PNK3K Aradu.C01Z5 Aradu.F0X60 Aradu.U56IQ Aradu.17AIM Aradu.RMH3G Aradu.Z6BDD Aradu.MJ4VL Aradu.TKJ5U Aradu.DMA2C
Aradu.LBV0D Aradu.E95TF Aradu.0Q9GS Aradu.TY9DR Aradu.VWK4W Aradu.5U8HG Aradu.SJ1JD Aradu.G60Q1 Aradu.NSE79 Aradu.ME9L4 Aradu.P8SU9 Aradu.3Z910 Aradu.V3TV0 Aradu.61MQR Aradu.21F3C Aradu.GW63C Aradu.82FPL Aradu.0B375 Aradu.MY8NH Aradu.JH2AX Aradu.54Y6W Aradu.KY1WJ Aradu.BAL6K Aradu.A23QK Aradu.AB4BG
Aradu.W4HT4 Aradu.X1XFA Aradu.KS1BV Aradu.AW6NB Aradu.AE7SW Aradu.UT3S4 Aradu.2AQ0S Aradu.H8C5R Aradu.T1NFP Aradu.Z2V2A Aradu.MA2VU Aradu.Y5XW5 Aradu.TP0ZU Aradu.A8QIM Aradu.QD596 Aradu.W88FU Aradu.I41TH Aradu.G4MGJ Aradu.R2KYB Aradu.MWD9S Aradu.L7WEK Aradu.E8NYC Aradu.SCE2E Aradu.6M2AA Aradu.W71G4
Aradu.HU4L8 Aradu.QL5ZF Aradu.6M72T Aradu.M3PBU Aradu.3967Z Aradu.SGL0J Aradu.Z5XFZ Aradu.03D50 Aradu.FDJ0C Aradu.6P79E Aradu.N3KUA Aradu.M73X9 Aradu.X828R Aradu.PA57K Aradu.MJ2SD Aradu.F4IL7 Aradu.XI9S9 Aradu.HS2H7 Aradu.APC82 Aradu.P7MGC Aradu.WU2VQ Aradu.2E1F0 Aradu.59FVA Aradu.VZ29Z Aradu.YD8KP
Aradu.IR9NR
